# Lipoic acid metabolism - Chryseobacterium nepalense
KEGG pathway cnp00785
Organism: Chryseobacterium nepalense (Prokaryotes > Bacteria > Bacteroidota > Chryseobacterium)
Genes are placed on KEGG's reference pathway by orthology. The organism may not use every step.
Class: Metabolism > Metabolism of cofactors and vitamins

Pyruvate oxidation, pyruvate => acetyl-CoA (module M00307, complete in this genome)
1) Pyruvate + Thiamin diphosphate => 2-(alpha-Hydroxyethyl)thiamine diphosphate. Pyruvate + Thiamin diphosphate <=> 2-(alpha-Hydroxyethyl)thiamine diphosphate + CO2 (R00014, EC 1.2.4.1). Catalysed by pyruvate dehydrogenase E1 component subunit alpha: pdhA (M0D58_03130); pyruvate dehydrogenase E1 component subunit beta: M0D58_15150.
2) 2-(alpha-Hydroxyethyl)thiamine diphosphate + Enzyme N6-(lipoyl)lysine <=> [Dihydrolipoyllysine-residue acetyltransferase] S-acetyldihydrolipoyllysine + Thiamin diphosphate (R03270, EC 1.2.4.1). Catalysed by pyruvate dehydrogenase E1 component subunit alpha: pdhA; pyruvate dehydrogenase E1 component subunit beta: M0D58_15150.
3) [Dihydrolipoyllysine-residue acetyltransferase] S-acetyldihydrolipoyllysine => Acetyl-CoA + Enzyme N6-(dihydrolipoyl)lysine. Acetyl-CoA + Enzyme N6-(dihydrolipoyl)lysine <=> CoA + [Dihydrolipoyllysine-residue acetyltransferase] S-acetyldihydrolipoyllysine (R02569, EC 2.3.1.12). Catalysed by pyruvate dehydrogenase E2 component (dihydrolipoyllysine-residue acetyltransferase): M0D58_03125.
Alternative to steps 1-3: Pyruvate => Acetyl-CoA. Pyruvate + CoA + NAD+ <=> Acetyl-CoA + CO2 + NADH + H+ (R00209, EC 1.2.1.104). Catalysed by pyruvate dehydrogenase E1 component subunit alpha: pdhA; pyruvate dehydrogenase E1 component subunit beta: M0D58_15150; dihydrolipoyl dehydrogenase: lpdA (M0D58_03895), lpdA (M0D58_05510); pyruvate dehydrogenase E2 component (dihydrolipoyllysine-residue acetyltransferase): M0D58_03125.
4) Enzyme N6-(dihydrolipoyl)lysine <=> Enzyme N6-(lipoyl)lysine. Enzyme N6-(dihydrolipoyl)lysine + NAD+ <=> Enzyme N6-(lipoyl)lysine + NADH + H+ (R07618, EC 1.8.1.4). Catalysed by dihydrolipoyl dehydrogenase: lpdA.

Lipoic acid biosynthesis, plants and bacteria, octanoyl-ACP => dihydrolipoyl-E2/H (module M00881, complete in this genome)
1) Octanoyl-[acp] => [Lipoyl-carrier protein E2]-N6-octanoyl-L-lysine. Octanoyl-[acp] + Lipoyl-carrier protein E2 <=> [Lipoyl-carrier protein E2]-N6-octanoyl-L-lysine + Acyl-carrier protein (R12427, EC 2.3.1.181). Catalysed by lipoyl(octanoyl) transferase: lipB (M0D58_17800).
2) [Lipoyl-carrier protein E2]-N6-octanoyl-L-lysine => Enzyme N6-(dihydrolipoyl)lysine. [Lipoyl-carrier protein E2]-N6-octanoyl-L-lysine + [Fe-S] cluster scaffold protein carrying a [4Fe-4S]2+ cluster + 2 S-Adenosyl-L-methionine + 2 Reduced [2Fe-2S] ferredoxin + 8 H+ <=> Enzyme N6-(dihydrolipoyl)lysine + [Fe-S] cluster scaffold protein + 2 Hydrogen sulfide + 4 Fe2+ + 2 L-Methionine + 2 5'-Deoxyadenosine + 2 Oxidized [2Fe-2S] ferredoxin (R12423, EC 2.8.1.8). Catalysed by lipoyl synthase: lipA (M0D58_06260).
3) From the substrate of step 1: Octanoyl-[acp] => [Glycine cleavage system H]-N6-octanoyl-L-lysine. Octanoyl-[acp] + Glycine cleavage system H <=> [Glycine cleavage system H]-N6-octanoyl-L-lysine + Acyl-carrier protein (R12428, EC 2.3.1.181). Catalysed by lipoyl(octanoyl) transferase: lipB.
4) [Glycine cleavage system H]-N6-octanoyl-L-lysine => Dihydrolipoylprotein. [Glycine cleavage system H]-N6-octanoyl-L-lysine + [Fe-S] cluster scaffold protein carrying a [4Fe-4S]2+ cluster + 2 S-Adenosyl-L-methionine + 2 Reduced [2Fe-2S] ferredoxin + 8 H+ <=> Dihydrolipoylprotein + [Fe-S] cluster scaffold protein + 2 Hydrogen sulfide + 4 Fe2+ + 2 L-Methionine + 2 5'-Deoxyadenosine + 2 Oxidized [2Fe-2S] ferredoxin (R12424, EC 2.8.1.8). Catalysed by lipoyl synthase: lipA.

Glycine cleavage system (module M00621, complete in this genome)
1) Glycine + Lipoylprotein <=> [Protein]-S8-aminomethyldihydrolipoyllysine + CO2 (R03425, EC 1.4.4.2). Catalysed by glycine cleavage system P protein (glycine dehydrogenase): gcvP (M0D58_04605).
2) [Protein]-S8-aminomethyldihydrolipoyllysine + Tetrahydrofolate <=> Dihydrolipoylprotein + 5,10-Methylenetetrahydrofolate + Ammonia (R04125, EC 2.1.2.10). Catalysed by glycine cleavage system T protein (aminomethyltransferase): gcvT (M0D58_18020).
3) Dihydrolipoylprotein <=> Lipoylprotein. Dihydrolipoylprotein + NAD+ <=> Lipoylprotein + NADH + H+ (R03815, EC 1.8.1.4). Catalysed by dihydrolipoyl dehydrogenase: lpdA.
4) From the substrate of step 2: Glycine + Tetrahydrofolate => Ammonia + 5,10-Methylenetetrahydrofolate. Glycine + Tetrahydrofolate + NAD+ <=> 5,10-Methylenetetrahydrofolate + Ammonia + CO2 + NADH + H+ (R01221, EC 1.4.1.27). Catalysed by glycine cleavage system P protein (glycine dehydrogenase): gcvP; dihydrolipoyl dehydrogenase: lpdA; glycine cleavage system T protein (aminomethyltransferase): gcvT; glycine cleavage system H protein: gcvH (M0D58_14095).

Further reactions
2-Oxoglutarate + Thiamin diphosphate => 3-Carboxy-1-hydroxypropyl-ThPP. 2-Oxoglutarate + Thiamin diphosphate <=> 3-Carboxy-1-hydroxypropyl-ThPP + CO2 (R00621, EC 1.2.4.2). Catalysed by 2-oxoglutarate dehydrogenase E1 component: M0D58_03710.
3-Carboxy-1-hydroxypropyl-ThPP + Enzyme N6-(lipoyl)lysine <=> [Dihydrolipoyllysine-residue succinyltransferase] S-succinyldihydrolipoyllysine + Thiamin diphosphate (R03316, EC 1.2.4.2). Catalysed by 2-oxoglutarate dehydrogenase E1 component: M0D58_03710.
Links Thiamin diphosphate + 3-Methyl-2-oxobutanoic acid and 2-Methyl-1-hydroxypropyl-ThPP. 3-Methyl-2-oxobutanoic acid + Thiamin diphosphate <=> 2-Methyl-1-hydroxypropyl-ThPP + CO2 (R07599, EC 1.2.4.4). Catalysed by 2-oxoisovalerate dehydrogenase E1 component: M0D58_15440, M0D58_17000.
Links 2-Methyl-1-hydroxypropyl-ThPP + Enzyme N6-(lipoyl)lysine and Thiamin diphosphate + [Dihydrolipoyllysine-residue (2-methylpropanoyl)transferase] S-(2-methylpropanoyl)dihydrolipoyllysine. 2-Methyl-1-hydroxypropyl-ThPP + Enzyme N6-(lipoyl)lysine <=> [Dihydrolipoyllysine-residue (2-methylpropanoyl)transferase] S-(2-methylpropanoyl)dihydrolipoyllysine + Thiamin diphosphate (R07600, EC 1.2.4.4). Catalysed by 2-oxoisovalerate dehydrogenase E1 component: M0D58_15440, M0D58_17000.
Links Thiamin diphosphate + 4-Methyl-2-oxopentanoate and 3-Methyl-1-hydroxybutyl-ThPP. 4-Methyl-2-oxopentanoate + Thiamin diphosphate <=> 3-Methyl-1-hydroxybutyl-ThPP + CO2 (R07601, EC 1.2.4.4). Catalysed by 2-oxoisovalerate dehydrogenase E1 component: M0D58_15440, M0D58_17000.
Links 3-Methyl-1-hydroxybutyl-ThPP + Enzyme N6-(lipoyl)lysine and Thiamin diphosphate + [Dihydrolipoyllysine-residue (2-methylpropanoyl)transferase] S-(3-methylbutanoyl)dihydrolipoyllysine. 3-Methyl-1-hydroxybutyl-ThPP + Enzyme N6-(lipoyl)lysine <=> [Dihydrolipoyllysine-residue (2-methylpropanoyl)transferase] S-(3-methylbutanoyl)dihydrolipoyllysine + Thiamin diphosphate (R07602, EC 1.2.4.4). Catalysed by 2-oxoisovalerate dehydrogenase E1 component: M0D58_15440, M0D58_17000.
Links Thiamin diphosphate + (S)-3-Methyl-2-oxopentanoic acid and 2-Methyl-1-hydroxybutyl-ThPP. (S)-3-Methyl-2-oxopentanoic acid + Thiamin diphosphate <=> 2-Methyl-1-hydroxybutyl-ThPP + CO2 (R07603, EC 1.2.4.4). Catalysed by 2-oxoisovalerate dehydrogenase E1 component: M0D58_15440, M0D58_17000.
Links 2-Methyl-1-hydroxybutyl-ThPP + Enzyme N6-(lipoyl)lysine and Thiamin diphosphate + [Dihydrolipoyllysine-residue (2-methylpropanoyl)transferase] S-(2-methylbutanoyl)dihydrolipoyllysine. 2-Methyl-1-hydroxybutyl-ThPP + Enzyme N6-(lipoyl)lysine <=> [Dihydrolipoyllysine-residue (2-methylpropanoyl)transferase] S-(2-methylbutanoyl)dihydrolipoyllysine + Thiamin diphosphate (R07604, EC 1.2.4.4). Catalysed by 2-oxoisovalerate dehydrogenase E1 component: M0D58_15440, M0D58_17000.
[Dihydrolipoyllysine-residue succinyltransferase] S-glutaryldihydrolipoyllysine => Enzyme N6-(dihydrolipoyl)lysine + Glutaryl-CoA. Glutaryl-CoA + Enzyme N6-(dihydrolipoyl)lysine <=> CoA + [Dihydrolipoyllysine-residue succinyltransferase] S-glutaryldihydrolipoyllysine (R02571, EC 2.3.1.61). Catalysed by 2-oxoglutarate dehydrogenase E2 component (dihydrolipoamide succinyltransferase): M0D58_03645, odhB (M0D58_03705).
[Dihydrolipoyllysine-residue succinyltransferase] S-succinyldihydrolipoyllysine => Succinyl-CoA + Enzyme N6-(dihydrolipoyl)lysine. Succinyl-CoA + Enzyme N6-(dihydrolipoyl)lysine <=> CoA + [Dihydrolipoyllysine-residue succinyltransferase] S-succinyldihydrolipoyllysine (R02570, EC 2.3.1.61). Catalysed by 2-oxoglutarate dehydrogenase E2 component (dihydrolipoamide succinyltransferase): M0D58_03645, odhB.

Modules complete in this genome
Glycine cleavage system (M00621)
Pyruvate oxidation, pyruvate => acetyl-CoA (M00307)
Lipoic acid biosynthesis, plants and bacteria, octanoyl-ACP => dihydrolipoyl-E2/H (M00881)
